PlantSEED subsystem: Phenylpropanoids general biosynthesis

Organism: Capsella grandiflora. PlantSEED functional roles with their genes and reactions; genes were assigned by protein similarity to curated Arabidopsis enzymes.

Phenylalanine ammonia-lyase (EC 4.3.1.24)
  genes: Cagra.0834s0049.1, Cagra.0666s0041.1, Cagra.0612s0051.1
  L-Phenylalanine <=> NH3 + (E)-Cinnamate
  L-Tyrosine => NH3 + 4-Coumarate
Trans-cinnamate 4-monooxygenase (EC 1.14.13.11)
  genes: Cagra.0567s0013.1
  NADPH + O2 + H+ + (E)-Cinnamate => H2O + NADP + 4-Coumarate
Ferulate-5-hydroxylase (EC 1.14.13.-)
  genes: Cagra.1383s0079.1, Cagra.4734s0001.1
  NADPH + O2 + H+ + Ferulaldehyde => H2O + NADP + 5-Hydroxyconiferaldehyde
  NADPH + O2 + H+ + Ferulate => H2O + NADP + 5-Hydroxyferulate
Coniferyl-aldehyde dehydrogenase (EC 1.2.1.68)
  genes: Cagra.21102s0001.1
  H2O + NADP + Sinapaldehyde => NADPH + 2 H+ + Sinapate
  H2O + NAD + Ferulaldehyde <=> NADH + 2 H+ + Ferulate
  H2O + NADP + Ferulaldehyde <=> NADPH + 2 H+ + Ferulate

Class: Cell wall

MetaCyc pathways covered: ferulate and sinapate biosynthesis; trans-cinnamoyl-CoA biosynthesis; phenylpropanoid biosynthesis, initial reactions